# Photosynthesis > photophosphorylation > photosystem I > PS-I complex > component PsaO

Organism: Coffea canephora
Source: MapMan bin assignment (PLAZA 5.0)

Genes assigned to this bin (1):
- Cc01_g08780

Identifier: 1.1.4.2.15
Parent bin: Photosynthesis > photophosphorylation > photosystem I > PS-I complex
